One subsystem of EMBL GEMs Maribacter antarcticus DSM 21422, a genome-scale metabolic model of Maribacter antarcticus DSM 21422: 6 reactions and 8 genes.
The model file names no subsystems; reactions are grouped by the subsystem or pathway that their identifiers have in BiGG, VMH, KEGG or MetaCyc, so a group may be only a fragment of its pathway.

1. Glutaminase, EC 6.3.5.5
   L-Glutamine + H2O => L-Glutamate + Ammonium  (periplasm)
   Genes: WP_027078181.1

2. Glutamine synthetase, EC 6.3.1.2
   ATP + L-Glutamate + Ammonium => ADP + L-Glutamine + H+ + Phosphate  (cytosol)
   Genes: WP_027077499.1 or WP_027078521.1 or WP_027078522.1

3. Glutaminase, EC 6.3.5.5
   L-Glutamine + H2O => L-Glutamate + Ammonium  (cytosol)
   Genes: WP_027075431.1

4. Glutamate dehydrogenase  NAD, EC 1.4.1.4
   L-Glutamate + H2O + NAD+ => 2-Oxoglutarate + H+ + NADH + Ammonium  (cytosol)
   Genes: WP_027076784.1

5. Glutamate dehydrogenase (NADP), EC 1.4.1.4
   L-Glutamate + H2O + NADP+ <=> 2-Oxoglutarate + H+ + NADPH + Ammonium  (cytosol)
   Genes: WP_027076784.1

6. Glutamate synthase (NADPH), EC 1.4.1.13
   2-Oxoglutarate + L-Glutamine + H+ + NADPH => 2 L-Glutamate + NADP+  (cytosol)
   Genes: WP_027077423.1 and WP_027077424.1

Subsystem: Glutamate metabolism